One subsystem of AGORA2 Klebsiella michiganensis 10 5250, a genome-scale metabolic model of Klebsiella michiganensis 10 5250, version 2.01: 36 reactions and 56 genes.
Reactions are grouped by the subsystem they have in other AGORA2 strains.

1. 5-deoxyadenosine nuclosidase
   5-Deoxyadenosine + H2O → 5-deoxyribose + Adenine  (cytoplasm)

2. acetylglutamate kinase, EC 2.7.2.8
   N-acetyl-L-glutamate(2-) + ATP → N-acetyl-L-gamma-glutamyl phosphate(3-) + ADP  (cytoplasm)
   Genes: Klebsiella_michiganensis_10_5250__.RAST.CDS.3547

3. Trans-aconitate methyltransferase, EC 2.1.1.144
   trans-Aconitate + S-Adenosyl-L-methionine → E-3-carboxy-2-pentenedioate 6-methyl ester + S-Adenosyl-L-homocysteine  (cytoplasm)
   Genes: Klebsiella_michiganensis_10_5250__.RAST.CDS.378

4. acetylornithine transaminase, EC 2.6.1.11
   N(2)-acetyl-L-ornithine + 2-Oxoglutarate ⇌ 2-acetamido-5-oxopentanoate + L-glutamate  (cytoplasm)
   Genes: Klebsiella_michiganensis_10_5250__.RAST.CDS.2970 or Klebsiella_michiganensis_10_5250__.RAST.CDS.5886

5. glutamate 5-kinase, EC 2.7.2.11
   ATP + L-glutamate → ADP + L-Glutamate 5-phosphate  (cytoplasm)
   Genes: Klebsiella_michiganensis_10_5250__.RAST.CDS.4543

6. Glutamate-5-semialdehyde dehydrogenase, reversible, EC 1.2.1.41
   L-Glutamate 5-phosphate + H+ + NADPH ⇌ L-Glutamate 5-semialdehyde + NADP+ + phosphate  (cytoplasm)
   Genes: Klebsiella_michiganensis_10_5250__.RAST.CDS.4542

7. Adenosylmethionine Decarboxylase, EC 4.1.1.50
   S-Adenosyl-L-methionine + H+ → S-Adenosylmethioninamine + CO2  (cytoplasm)
   Genes: Klebsiella_michiganensis_10_5250__.RAST.CDS.4336

8. allophanate hydrolase, EC 3.5.1.54
   Allophanate + H2O + 3 H+ → 2 CO2 + 2 Ammonium  (cytoplasm)
   Genes: Klebsiella_michiganensis_10_5250__.RAST.CDS.600 or Klebsiella_michiganensis_10_5250__.RAST.CDS.3154 or (Klebsiella_michiganensis_10_5250__.RAST.CDS.5064 and Klebsiella_michiganensis_10_5250__.RAST.CDS.5063)

9. Arginine deiminase, EC 3.5.3.6
   L-arginine + H2O → L-citrulline + Ammonium  (cytoplasm)
   Genes: Klebsiella_michiganensis_10_5250__.RAST.CDS.845

10. arginine decarboxylase, EC 4.1.1.19
   L-arginine + H+ → agmatinium(2+) + CO2  (cytoplasm)
   Genes: Klebsiella_michiganensis_10_5250__.RAST.CDS.2584

11. agmatinase, EC 3.5.3.11
   agmatinium(2+) + H2O → Putrescine + Urea  (cytoplasm)
   Genes: Klebsiella_michiganensis_10_5250__.RAST.CDS.2583 or Klebsiella_michiganensis_10_5250__.RAST.CDS.2118

12. Putrescine Transaminase, EC 2.6.1.29
   2-Oxoglutarate + Putrescine → 4-Aminobutanal + L-glutamate  (cytoplasm)
   Genes: Klebsiella_michiganensis_10_5250__.RAST.CDS.2698

13. urease, EC 3.5.1.5
   H2O + 2 H+ + Urea → CO2 + 2 Ammonium  (cytoplasm)
   Genes: (Klebsiella_michiganensis_10_5250__.RAST.CDS.2674 and Klebsiella_michiganensis_10_5250__.RAST.CDS.2675 and Klebsiella_michiganensis_10_5250__.RAST.CDS.2673) or (Klebsiella_michiganensis_10_5250__.RAST.CDS.2677 and Klebsiella_michiganensis_10_5250__.RAST.CDS.2678 and Klebsiella_michiganensis_10_5250__.RAST.CDS.2672 and Klebsiella_michiganensis_10_5250__.RAST.CDS.2676)

14. Arginine succinyltransferase, EC 2.3.1.109
   L-arginine + Succinyl-CoA → CoA + H+ + N2-Succinyl-L-arginine  (cytoplasm)
   Genes: Klebsiella_michiganensis_10_5250__.RAST.CDS.996

15. Succinylarginine dihydrolase, EC 2.6.1.69
   2 H2O + 2 H+ + N2-Succinyl-L-arginine → CO2 + 2 Ammonium + N2-Succinyl-L-ornithine  (cytoplasm)
   Genes: Klebsiella_michiganensis_10_5250__.RAST.CDS.994

16. Succinylornithine transaminase, EC 2.6.1.81
   2-Oxoglutarate + N2-Succinyl-L-ornithine → L-glutamate + N2-Succinyl-L-glutamate 5-semialdehyde  (cytoplasm)
   Genes: Klebsiella_michiganensis_10_5250__.RAST.CDS.997

17. Succinylglutamic semialdehyde dehydrogenase, EC 1.2.1.71
   H2O + NAD+ + N2-Succinyl-L-glutamate 5-semialdehyde → 2 H+ + NADH + N2-Succinyl-L-glutamate  (cytoplasm)
   Genes: Klebsiella_michiganensis_10_5250__.RAST.CDS.995

18. Succinylglutamate desuccinylase, EC 3.5.1.96
   H2O + N2-Succinyl-L-glutamate → L-glutamate + Succinate  (cytoplasm)
   Genes: Klebsiella_michiganensis_10_5250__.RAST.CDS.993

19. Carbamate kinase, EC 2.7.2.2
   ATP + CO2 + Ammonium ⇌ ADP + Carbamoyl phosphate + 2 H+  (cytoplasm)
   Genes: Klebsiella_michiganensis_10_5250__.RAST.CDS.3153 or Klebsiella_michiganensis_10_5250__.RAST.CDS.4808

20. L-Erythro-4-Hydroxyglutamate:2-Oxoglutarate Aminotransferase, EC 2.6.1.1
   2-Oxoglutarate + erythro-4-hydroxy-L-glutamate(1-) → 4-hydroxy-2-oxoglutarate(2-) + L-glutamate  (cytoplasm)
   Genes: Klebsiella_michiganensis_10_5250__.RAST.CDS.5130 or Klebsiella_michiganensis_10_5250__.RAST.CDS.4913 or Klebsiella_michiganensis_10_5250__.RAST.CDS.4082 or Klebsiella_michiganensis_10_5250__.RAST.CDS.2154 or Klebsiella_michiganensis_10_5250__.RAST.CDS.3601 or Klebsiella_michiganensis_10_5250__.RAST.CDS.808 or Klebsiella_michiganensis_10_5250__.RAST.CDS.5325 or Klebsiella_michiganensis_10_5250__.RAST.CDS.4730 or Klebsiella_michiganensis_10_5250__.RAST.CDS.4748 or Klebsiella_michiganensis_10_5250__.RAST.CDS.2624 or Klebsiella_michiganensis_10_5250__.RAST.CDS.4911 or Klebsiella_michiganensis_10_5250__.RAST.CDS.5373

21. 2-dehydro-3-deoxy-phosphogluconate aldolase, EC 4.1.2.14
   4-hydroxy-2-oxoglutarate(2-) ⇌ glyoxylate + Pyruvate  (cytoplasm)
   Genes: Klebsiella_michiganensis_10_5250__.RAST.CDS.1287 and (Klebsiella_michiganensis_10_5250__.RAST.CDS.1287 or Klebsiella_michiganensis_10_5250__.RAST.CDS.2530 or Klebsiella_michiganensis_10_5250__.RAST.CDS.3945)

22. gamma-glutamyl-gamma aminobutyric acid dehydrogenase, EC 1.2.1.-
   gamma-glutamyl-gamma-butyraldehyde + H2O + NADP+ ⇌ gamma-glutamyl-gamma aminobutyric acid + 2 H+ + NADPH  (cytoplasm)
   Genes: Klebsiella_michiganensis_10_5250__.RAST.CDS.5480

23. Gamma-glutamyl-gamma aminobutyric acid dehydrogenase, NAD, EC 1.2.1.-
   gamma-glutamyl-gamma-butyraldehyde + H2O + NAD+ ⇌ gamma-glutamyl-gamma aminobutyric acid + 2 H+ + NADH  (cytoplasm)
   Genes: Klebsiella_michiganensis_10_5250__.RAST.CDS.5480

24. methylthioadenosine nucleosidase, EC 3.2.2.16
   5-Methylthioadenosine + H2O → 5-Methylthio-D-ribose + Adenine  (cytoplasm)
   Genes: Klebsiella_michiganensis_10_5250__.RAST.CDS.4388 and Klebsiella_michiganensis_10_5250__.RAST.CDS.4388

25. 5-methylthioribose kinase, EC 2.7.1.100
   5-Methylthio-D-ribose + ATP → 5-Methylthio-5-deoxy-D-ribose 1-phosphate + ADP + H+  (cytoplasm)
   Genes: Klebsiella_michiganensis_10_5250__.RAST.CDS.4961

26. 5-Methylthioribose-1-Phosphate Isomerase, EC 5.3.1.23
   5-Methylthio-5-deoxy-D-ribose 1-phosphate ⇌ 5-Methylthio-5-deoxy-D-ribulose 1-phosphate  (cytoplasm)
   Genes: Klebsiella_michiganensis_10_5250__.RAST.CDS.4962

27. 5-Methylthio-5-Deoxy-D-Ribulose 1-Phosphate Dehydratase, EC 4.2.1.109
   5-Methylthio-5-deoxy-D-ribulose 1-phosphate → 2,3-diketo-5-methylthio-1-phosphopentane + H2O  (cytoplasm)
   Genes: Klebsiella_michiganensis_10_5250__.RAST.CDS.4970

28. ornithine cyclodeaminase, EC 4.3.1.12
   Ornithine → Ammonium + L-proline  (cytoplasm)
   Genes: Klebsiella_michiganensis_10_5250__.RAST.CDS.1581

29. L-ProlineNADP+ 5-oxidoreductase, EC 1.5.1.2
   NADP+ + L-proline ⇌ 1-Pyrroline-5-carboxylate + 2 H+ + NADPH  (cytoplasm)
   Genes: Klebsiella_michiganensis_10_5250__.RAST.CDS.4614 or Klebsiella_michiganensis_10_5250__.RAST.CDS.421

30. L-ProlineNAD+ 5-Oxidoreductase, EC 1.5.1.2, 1.5.99.8
   NAD+ + L-proline → 1-Pyrroline-5-carboxylate + 2 H+ + NADH  (cytoplasm)
   Genes: Klebsiella_michiganensis_10_5250__.RAST.CDS.4614 or Klebsiella_michiganensis_10_5250__.RAST.CDS.421

31. Proline Dehydrogenase, EC 1.5.-.-, 1.5.99.8
   FAD + L-proline → 1-Pyrroline-5-carboxylate + FADH2 + H+  (cytoplasm)
   Genes: Klebsiella_michiganensis_10_5250__.RAST.CDS.5501

32. Proline dehydrogenase (trans-4-Hydroxy-L-proline), EC 1.5.99.8
   trans-4-hydroxy-L-proline + FAD ⇌ L-1-Pyrroline-3-hydroxy-5-carboxylate + FADH2 + H+  (cytoplasm)
   Genes: Klebsiella_michiganensis_10_5250__.RAST.CDS.5501

33. Glutathionylspermidine amidase, EC 3.5.1.78
   Glutathionylspermidine + H2O → Reduced glutathione + Spermidine  (cytoplasm)
   Genes: Klebsiella_michiganensis_10_5250__.RAST.CDS.2626

34. Glutathionylspermidine synthetase, EC 6.3.1.8
   ATP + Reduced glutathione + Spermidine → ADP + Glutathionylspermidine + H+ + phosphate  (cytoplasm)
   Genes: Klebsiella_michiganensis_10_5250__.RAST.CDS.2626

35. Spermidine acetyltransferase, EC 2.3.1.57
   Acetyl-CoA + Spermidine → N(1)-acetylspermidinium(2+) + CoA + H+  (cytoplasm)
   Genes: Klebsiella_michiganensis_10_5250__.RAST.CDS.295

36. Spermidine acetyltransferase (N8), EC 2.3.1.57, 2.6.1.29
   Acetyl-CoA + Spermidine → CoA + H+ + N(8)-acetylspermidinium(2+)  (cytoplasm)
   Genes: Klebsiella_michiganensis_10_5250__.RAST.CDS.295

Subsystem: Arginine and proline metabolism